One subsystem of EMBL GEMs Aureimonas frigidaquae JCM 14755, a genome-scale metabolic model of Aureimonas frigidaquae JCM 14755: 6 reactions and 5 genes.
The model file names no subsystems; reactions are grouped by the subsystem or pathway that their identifiers have in BiGG, VMH, KEGG or MetaCyc, so a group may be only a fragment of its pathway.

reaction | equation | compartment | EC | gene rule | PMID
Benzoylsuccinyl-CoA thiolase | CoA + 4 H+ + O-Succinylbenzoyl-CoA <-> Succinyl-CoA + Benzoyl-CoA | cytosol | - | - | -
Succinyl:benzoate CoA transferase | 4 H+ + Succinyl-CoA + Benzoate <-> Succinate + Benzoyl-CoA | cytosol | - | WP_062228354.1 | -
Succinyl:4-hydroxybenzoate CoA transferase | 4-Hydroxybenzoate + Succinyl-CoA <-> Succinate + 4 hydroxybenoyl CoA | cytosol | - | WP_062228354.1 | -
4-hydroxybenzoylCoA reducatse | 6 H+ + 4 hydroxybenoyl CoA + Ferredoxin (reduced form 4:2) -> H2O + Benzoyl-CoA + Ferredoxin (oxidized form 4:2) | cytosol | - | WP_062228953.1 and WP_062228954.1 and WP_083508001.1 | -
Benzaldehyde dehydrogenase | H2O + NAD+ + Benzaldehyde -> 2 H+ + NADH + Benzoate | cytosol | 1.2.1.29 | WP_062229147.1 | -
VNDH 2 | H2O + NAD+ + 4-Hydroxybenzaldehyde -> 4-Hydroxybenzoate + 2 H+ + NADH | cytosol | 1.2.1.64 | WP_062229147.1 | -

Genes: WP_062228953.1, WP_062228954.1, WP_083508001.1, WP_062229147.1, WP_062228354.1

Subsystem: Aromatic Compound degradation